Isopentenyl diphosphate biosynthesis via DXP pathway in Mycetohabitans endofungorum

Class: Isoprenoid biosynthesis. Proteins placed by automatic annotation (unreviewed entries).

Sub-pathway: isopentenyl diphosphate from 1-deoxy-D-xylulose 5-phosphate
Step 1 of 6: 1-deoxy-D-xylulose-5-phosphate reductoisomerase (EC 1.1.1.267). Genes: dxr (B0O95_104170, A0A2P5KBY1)
  2-C-methyl-D-erythritol 4-phosphate + NADP(+) = 1-deoxy-D-xylulose 5-phosphate + NADPH + H(+) [RHEA:13717]
Step 2 of 6: 2-C-methyl-D-erythritol 4-phosphate cytidylyltransferase (EC 2.7.7.60). Genes: ispD (B0O95_10731, A0A2P5K9W9)
  2-C-methyl-D-erythritol 4-phosphate + CTP + H(+) = 4-CDP-2-C-methyl-D-erythritol + diphosphate [RHEA:13429]
Step 3 of 6: 4-(cytidine 5'-diphospho)-2-C-methyl-D-erythritol kinase (EC 2.7.1.148). Genes: ispE (B0O95_102295, A0A2P5KDV9)
  4-CDP-2-C-methyl-D-erythritol + ATP = 4-CDP-2-C-methyl-D-erythritol 2-phosphate + ADP + H(+) [RHEA:18437]
Step 4 of 6: 2-C-methyl-D-erythritol 2,4-cyclodiphosphate synthase (EC 4.6.1.12). Genes: ispF (B0O95_10732, A0A2P5K9X6)
  4-CDP-2-C-methyl-D-erythritol 2-phosphate = 2-C-methyl-D-erythritol 2,4-cyclic diphosphate + CMP [RHEA:23864]
Step 5 of 6: (E)-4-hydroxy-3-methylbut-2-enyl-diphosphate synthase (flavodoxin) (EC 1.17.7.3). Genes: ispG (B0O95_10432, A0A2P5KBJ5)
  (2E)-4-hydroxy-3-methylbut-2-enyl diphosphate + oxidized [flavodoxin] + H2O + 2 H(+) = 2-C-methyl-D-erythritol 2,4-cyclic diphosphate + reduced [flavodoxin] [RHEA:43604]
Step 6 of 6: 4-hydroxy-3-methylbut-2-enyl diphosphate reductase (EC 1.17.7.4). Genes: ispH (B0O95_12218, A0A2P5K6V4)
  isopentenyl diphosphate + 2 oxidized [2Fe-2S]-[ferredoxin] + H2O = (2E)-4-hydroxy-3-methylbut-2-enyl diphosphate + 2 reduced [2Fe-2S]-[ferredoxin] + 2 H(+) [RHEA:24488]
  dimethylallyl diphosphate + 2 oxidized [2Fe-2S]-[ferredoxin] + H2O = (2E)-4-hydroxy-3-methylbut-2-enyl diphosphate + 2 reduced [2Fe-2S]-[ferredoxin] + 2 H(+) [RHEA:24825]
Step 6 of 6: 4-hydroxy-3-methylbut-2-enyl diphosphate reductase (EC 1.17.7.4). Genes: ispH (B0O95_10150, A0A2P5KE55)
  dimethylallyl diphosphate + 2 oxidized [2Fe-2S]-[ferredoxin] + H2O = (2E)-4-hydroxy-3-methylbut-2-enyl diphosphate + 2 reduced [2Fe-2S]-[ferredoxin] + 2 H(+) [RHEA:24825]
  isopentenyl diphosphate + 2 oxidized [2Fe-2S]-[ferredoxin] + H2O = (2E)-4-hydroxy-3-methylbut-2-enyl diphosphate + 2 reduced [2Fe-2S]-[ferredoxin] + 2 H(+) [RHEA:24488]
